Chondroitin sulfate biosynthesis in Anolis carolinensis

Class: Glycan metabolism. Proteins placed by automatic annotation (unreviewed entries).

Member: protein xylosyltransferase (EC 2.4.2.26). Genes: xylt2 (G1KDY5)
  L-seryl-[protein] + UDP-alpha-D-xylose = 3-O-(beta-D-xylosyl)-L-seryl-[protein] + UDP + H(+) [RHEA:50192]
